Phenylalanine metabolism - Xanthomonas translucens pv. undulosa
KEGG pathway xtn00360
Organism: Xanthomonas translucens pv. undulosa (Prokaryotes > Bacteria > other Gammaproteobacteria > Xanthomonas)
Derived from the reference map by orthology, which does not show that the pathway is active here.
Class: Metabolism > Amino acid metabolism

Reactions
trans-Cinnamate => cis-3-(3-Carboxyethenyl)-3,5-cyclohexadiene-1,2-diol. trans-Cinnamate + Oxygen + NADH + H+ <=> cis-3-(3-Carboxyethenyl)-3,5-cyclohexadiene-1,2-diol + NAD+ (R06783, EC 1.14.12.19). Catalysed by 3-phenylpropionate/trans-cinnamate dioxygenase ferredoxin component: FD63_12980.
2-Hydroxy-2,4-pentadienoate => 4-Hydroxy-2-oxopentanoate. 2-Hydroxy-2,4-pentadienoate + H2O <=> 4-Hydroxy-2-oxopentanoate (R02601, EC 4.2.1.80). Catalysed by 2-keto-4-pentenoate hydratase: FD63_00310.
Phenylpropanoate => cis-3-(Carboxy-ethyl)-3,5-cyclo-hexadiene-1,2-diol. Phenylpropanoate + Oxygen + NADH + H+ <=> cis-3-(Carboxy-ethyl)-3,5-cyclo-hexadiene-1,2-diol + NAD+ (R06782, EC 1.14.12.19). Catalysed by 3-phenylpropionate/trans-cinnamate dioxygenase ferredoxin component: FD63_12980.
Phenylpyruvate <=> L-Phenylalanine. L-Phenylalanine + 2-Oxoglutarate <=> Phenylpyruvate + L-Glutamate (R00694, EC 2.6.1.57, 2.6.1.9). Catalysed by histidinol-phosphate aminotransferase: FD63_07790, FD63_11415; aromatic-amino-acid transaminase: FD63_00105.
D-Phenylalanine => Phenylpyruvate. D-Phenylalanine + H2O + Quinone <=> Phenylpyruvate + Ammonia + Hydroquinone (R01374, EC 1.4.5.1). Catalysed by D-amino-acid dehydrogenase: FD63_06635, FD63_17055.
Phenylpyruvate => 2-Hydroxyphenylacetate. Phenylpyruvate + Oxygen <=> 2-Hydroxyphenylacetate + CO2 (R01372, EC 1.13.11.27). Catalysed by 4-hydroxyphenylpyruvate dioxygenase: FD63_18035.
L-Phenylalanine => 2-Phenylacetamide. L-Phenylalanine + Oxygen <=> 2-Phenylacetamide + CO2 (R00698, EC 1.11.1.21). Catalysed by catalase-peroxidase: FD63_05760.
L-Phenylalanine => L-Tyrosine. Tetrahydrobiopterin + L-Phenylalanine + Oxygen <=> Dihydrobiopterin + L-Tyrosine + H2O (R01795, EC 1.14.16.1). Catalysed by phenylalanine-4-hydroxylase: FD63_00365.
